Ribosome 50S subunit in Aquella oligotrophica DSM 100970

Genome GCF_002892535.1 (Betaproteobacteria); 33 of 33 orthologous groups present.

- RplA, Ribosomal protein L1 (COG0081): CUN60_RS12485 (WP_102952359.1, 230 aa)
- RplB, Ribosomal protein L2 (COG0090): CUN60_RS11305 (WP_102952143.1, 275 aa)
- RplC, Ribosomal protein L3 (COG0087): CUN60_RS11320 (WP_102952146.1, 214 aa)
- RplD, Ribosomal protein L4 (COG0088): CUN60_RS11315 (WP_102952145.1, 208 aa)
- RplE, Ribosomal protein L5 (COG0094): CUN60_RS11235 (WP_102952130.1, 178 aa)
- RplF, Ribosomal protein L6P/L9E (COG0097): CUN60_RS11220 (WP_102952128.1, 178 aa)
- RplI, Ribosomal protein L9 (COG0359): CUN60_RS10830 (WP_102952052.1, 150 aa)
- RplJ, Ribosomal protein L10 (COG0244): CUN60_RS12480 (WP_102952358.1, 165 aa)
- RplK, Ribosomal protein L11 (COG0080): CUN60_RS12490 (WP_102952360.1, 144 aa)
- RplL, Ribosomal protein L7/L12 (COG0222): CUN60_RS12475 (WP_102952357.1, 124 aa)
- RplM, Ribosomal protein L13 (COG0102): CUN60_RS02240 (WP_102950468.1, 142 aa)
- RplN, Ribosomal protein L14 (COG0093): CUN60_RS11245 (WP_102952132.1, 122 aa)
- RplO, Ribosomal protein L15 (COG0200): CUN60_RS11200 (WP_102952124.1, 141 aa)
- RplP, Ribosomal protein L16/L10AE (COG0197): CUN60_RS11285 (WP_102952139.1, 138 aa)
- RplQ, Ribosomal protein L17 (COG0203): CUN60_RS11160 (WP_102952116.1, 131 aa)
- RplR, Ribosomal protein L18 (COG0256): CUN60_RS11215 (WP_102952127.1, 117 aa)
- RplS, Ribosomal protein L19 (COG0335): CUN60_RS11725 (WP_102952221.1, 126 aa)
- RplT, Ribosomal protein L20 (COG0292): CUN60_RS04705 (WP_102950918.1, 118 aa)
- RplU, Ribosomal protein L21 (COG0261): CUN60_RS05790 (WP_102951124.1, 103 aa)
- RplV, Ribosomal protein L22 (COG0091): CUN60_RS11295 (WP_102952141.1, 109 aa)
- RplW, Ribosomal protein L23 (COG0089): CUN60_RS11310 (WP_102952144.1, 99 aa)
- RplX, Ribosomal protein L24 (COG0198): CUN60_RS11240 (WP_102952131.1, 104 aa)
- RplY, Ribosomal protein L25 (general stress protein Ctc) (COG1825): CUN60_RS03760 (WP_102950738.1, 211 aa)
- RpmA, Ribosomal protein L27 (COG0211): CUN60_RS05785 (WP_102951123.1, 86 aa)
- RpmB, Ribosomal protein L28 (COG0227): CUN60_RS11505 (WP_102952179.1, 78 aa)
- RpmC, Ribosomal protein L29 (COG0255): CUN60_RS11280 (WP_102952138.1, 61 aa)
- RpmD, Ribosomal protein L30/L7E (COG1841): CUN60_RS11205 (WP_102952125.1, 60 aa)
- RpmE, Ribosomal protein L31 (COG0254): CUN60_RS08250 (WP_102951582.1, 75 aa)
- RpmF, Ribosomal protein L32 (COG0333): CUN60_RS03920 (WP_102950769.1, 59 aa)
- RpmG, Ribosomal protein L33 (COG0267): CUN60_RS11510 (WP_102952180.1, 51 aa)
- RpmH, Ribosomal protein L34 (COG0230): CUN60_RS05610 (WP_102951088.1, 44 aa)
- RpmI, Ribosomal protein L35 (COG0291): CUN60_RS04700 (WP_102950917.1, 65 aa)
- RpmJ, Ribosomal protein L36 (COG0257): CUN60_RS11185 (WP_102952121.1, 37 aa)
